PpGpp biosynthesis in Ilumatobacter coccineus YM16-304

Class: Purine metabolism. Proteins placed by automatic annotation (unreviewed entries).

Sub-pathway: ppGpp from GTP
Step 1 of 2: GTP diphosphokinase (EC 2.7.6.5). Genes: relA (YM304_19960, A0A6C7E784)
  GTP + ATP = guanosine 3'-diphosphate 5'-triphosphate + AMP [RHEA:22088]
